1,4-dihydroxy-2-naphthoate biosynthesis in Kordia periserrulae

Class: Quinol/quinone metabolism. Proteins placed by automatic annotation (unreviewed entries).

Sub-pathway: 1,4-dihydroxy-2-naphthoate from chorismate
Step 2 of 7: 2-succinyl-5-enolpyruvyl-6-hydroxy-3-cyclohexene-1-carboxylic-acid synthase (EC 2.2.1.9). Genes: menD (C8N46_102202, A0A2T6C3A3)
  isochorismate + 2-oxoglutarate + H(+) = 5-enolpyruvoyl-6-hydroxy-2-succinyl-cyclohex-3-ene-1-carboxylate + CO2 [RHEA:25593]
Step 6 of 7: 1,4-dihydroxy-2-naphthoyl-CoA synthase (EC 4.1.3.36). Genes: menB (C8N46_102209, A0A2T6C3B7)
  2-succinylbenzoyl-CoA + H(+) = 1,4-dihydroxy-2-naphthoyl-CoA + H2O [RHEA:26562]

Not placed at a step:
Other members. Genes: C8N46_102144 (A0A2T6C348)
